UDP-alpha-D-xylose biosynthesis in Bradyrhizobium uaiense

Class: Nucleotide-sugar biosynthesis. Proteins placed by automatic annotation (unreviewed entries).

Other members. Genes: FNJ47_21605 (A0A6P1BIQ6)
